Exchange and demand reactions in Leptotrichia massiliensis
Subsystem of 1852388.3 (emmamglass/ProbioticsAndWomensHealth), a genome-scale metabolic model of Leptotrichia massiliensis. It holds 49 reactions.

Boundary reactions, extracellular, both ways: L-Tyrosine; Trithionate; Co2+; Fe2+; Mg; Phosphate; H2O; Folate; L-Glutamate; Thiamin; Nicotinamide; Nitrate; K+; L-Proline; Deoxyuridine; L-Methionine; Riboflavin; Na+; Mn2+; Pyridoxol; L-Phenylalanine; Inosine; Ca2+; L-Histidine; Thyminose; L-Valine; L-Leucine; Cl-; BIOT; PAN; L-Tryptophan; Sulfate; H+; Nitrite; Menaquinol 8; D-glucose-6-phosphate; L-Alanine; L-Arginine; L-Asparagine; L-Aspartate; L-Cysteine; L-Glutamine; Glycine; L-Isoleucine; L-Lysine; L-Serine; L-Threonine; D-Glucose.

Boundary reactions, cytosol, leaves the system: Biomass.